Organism: Homo sapiens
Evidence: text mining, prediction, high-throughput screens or automatic expansion of pathway diagrams; not curated as such by hand

Text-mined or predicted regulation:
1. Transcription factors without a cited paper, each regulates transcription of [this gene product]: CTCF, ETS1, FOXA1, GATA2, RUNX1, SOX2, STAT1 [PAZAR, DoRothEA confidence D]

Intercellular roles and location: intracellular

Target: MRPL22
Identifier: Q9NWU5
Protein name: Large ribosomal subunit protein uL22m